EMBL GEMs Simiduia agarivorans SA1 DSM 21679: Amino Acid Metabolism
Organism: Simiduia agarivorans SA1 DSM 21679
5 reactions and 6 genes.
The model file names no subsystems; reactions are grouped by the subsystem or pathway that their identifiers have in BiGG, VMH, KEGG or MetaCyc, so a group may be only a fragment of its pathway.

- L-Alanine + H2O + NAD+ => H+ + NADH + Ammonium + Pyruvate in the cytosol. L-alanine dehydrogenase (EC 1.4.1.1), encoded by WP_015045679.1.
- L-Aspartate 4-semialdehyde + H+ + NADPH + Putrescine => H2O + NADP+ + Carboxyspermidine in the cytosol. Carboxyspermidine dehydrogenase (EC 1.5.1.43), encoded by WP_015049060.1.
- H+ + Carboxyspermidine => CO2 + Spermidine in the cytosol. Carboxynorspermidine decarboxylase (EC 4.1.1.96), encoded by WP_015049059.1.
- N2-Acetyl-L-ornithine + L-Glutamate <=> N-Acetyl-L-glutamate + Ornithine in the cytosol. Ornithine transacetylase (EC 2.3.1.35), encoded by WP_015047640.1 or WP_015048852.1.
- L-Homoserine + O-Phospho-L-serine => O-Phospho-L-homoserine + L-Serine in the cytosol. Phosphoserine:homoserine phosphotransferase, encoded by WP_015047955.1.

Genes: WP_015045679.1, WP_015049059.1, WP_015049060.1, WP_015047640.1, WP_015048852.1, WP_015047955.1